Translation factors in Opitutae bacterium ISCC 51

Genome GCA_014529665.2 (Verrucomicrobiota); 11 of 21 orthologous groups present.

- SUI1, Translation initiation factor 1 (eIF-1/SUI1) (COG0023): F7C95_13165 (QXD22885.1, 130 aa)
- TufA, Translation elongation factor EF-Tu, a GTPase (COG0050): F7C95_18285 (QXD23841.1, 396 aa)
- Pth, Peptidyl-tRNA hydrolase (COG0193; EC 3.1.1.29): F7C95_17560 (QXD23707.1, 197 aa)
- PrfA, Protein chain release factor RF1 (COG0216): F7C95_20650 (QXD24280.1, 363 aa)
- Efp, Translation elongation factor P (EF-P)/translation initiation factor 5A (eIF-5A) (COG0231): F7C95_01770 (QXD24658.1, 185 aa)
- Tsf, Translation elongation factor EF-Ts (COG0264): F7C95_17945 (QXD23775.1, 197 aa)
- InfC, Translation initiation factor IF-3 (COG0290): F7C95_20290 (QXD24211.1, 203 aa)
- InfA, Translation initiation factor IF-1 (COG0361): F7C95_10850 (QXD22455.1, 91 aa)
- FusA, Translation elongation factor EF-G, a GTPase (COG0480): F7C95_01665 (QXD24640.1, 694 aa), F7C95_18225 (QXD23830.1, 717 aa)
- InfB, Translation initiation factor IF-2, a GTPase (COG0532): F7C95_08770 (QXD25960.1, 805 aa)
- PrfB, Protein chain release factor PrfB (COG1186): F7C95_04155 (QXD26266.1, 138 aa), F7C95_15755 (QXD23365.1, 380 aa)
Not found in this genome: SUI2 (COG1093), GCD2 (COG1184), eRF1 (COG1503), GCD7 (COG1601), TIF6 (COG1976), EFB1 (COG2092), SelB (COG3276), PrfC (COG4108), TEF1 (COG5256), GCD11 (COG5257)
